Purine nucleoside salvage in Aquipseudomonas guryensis

Class: Purine metabolism. Proteins placed by automatic annotation (unreviewed entries).

Member: S-methyl-5'-thioinosine phosphorylase (EC 2.4.2.44). Genes: H3H45_16135 (A0A7W4DDY2)
  S-methyl-5'-thioinosine + phosphate = 5-(methylsulfanyl)-alpha-D-ribose 1-phosphate + hypoxanthine [RHEA:30643]
